RNA biosynthesis > RNA polymerase II-dependent transcription > transcription elongation > ELONGATOR transcription elongation complex > component ELP3
Lotus japonicus, MapMan bin assignment (PLAZA 5.0)

Identifier: 15.3.5.2.3
Parent bin: RNA biosynthesis > RNA polymerase II-dependent transcription > transcription elongation > ELONGATOR transcription elongation complex

Genes assigned to this bin (1):
- Lj1g0008389
